Trehalose biosynthesis in Streptomyces antnestii

Class: Glycan biosynthesis. Proteins placed by automatic annotation (unreviewed entries).

Member: trehalose-phosphatase (EC 3.1.3.12). Genes: otsB (EOT10_25905, A0A437PGQ5)
  alpha,alpha-trehalose 6-phosphate + H2O = alpha,alpha-trehalose + phosphate [RHEA:23420]
Other members. Genes: treZ (EOT10_01250, A0A437Q203)
